# Fluorobenzoate degradation - Nocardia asteroides
KEGG pathway nad00364
Organism: Nocardia asteroides (Prokaryotes > Bacteria > Actinomycetota > Nocardia)
Projected from a reference pathway through KEGG orthologs, so not all of it need apply to this organism.
Class: Metabolism > Xenobiotics biodegradation and metabolism

[Reactions]
- 2-Bromomaleylacetate => 2-Maleylacetate. 2-Bromomaleylacetate + NADH + H+ <=> 2-Maleylacetate + NAD+ + Bromide (R07781, EC 1.3.1.32). Catalysed by maleylacetate reductase: tfdF (NCTC11293_03316).
- 5-Fluoromuconolactone => 2-Maleylacetate. 5-Fluoromuconolactone + H2O <=> 2-Maleylacetate + Hydrofluoric acid (R08120, EC 3.1.1.45). Catalysed by carboxymethylenebutenolidase: NCTC11293_00973, clcD (NCTC11293_04017).
- 4-Fluoromuconolactone => 2-Maleylacetate. 4-Fluoromuconolactone + H2O <=> 2-Maleylacetate + Hydrofluoric acid (R08121, EC 3.1.1.45). Catalysed by carboxymethylenebutenolidase: NCTC11293_00973, clcD.
